Glycolysis / Gluconeogenesis in Calditerrivibrio nitroreducens DSM 19672
Subsystem of EMBL GEMs Calditerrivibrio nitroreducens DSM 19672, a genome-scale metabolic model of Calditerrivibrio nitroreducens DSM 19672. It holds 17 reactions and 19 genes.
The model file names no subsystems; reactions are grouped by the subsystem or pathway that their identifiers have in BiGG, VMH, KEGG or MetaCyc, so a group may be only a fragment of its pathway.

- D-Glycerate 2-phosphate ⇌ H2O + Phosphoenolpyruvate in the cytosol. Enolase (EC 4.2.1.11), encoded by WP_013451245.1.
- ADP + H+ + Phosphoenolpyruvate → ATP + Pyruvate in the cytosol. Pyruvate kinase (EC 2.7.1.40), encoded by WP_013451960.1.
- ATP + H2O + Pyruvate → AMP + 2 H+ + Phosphoenolpyruvate + Phosphate in the cytosol. Phosphoenolpyruvate synthase (EC 2.7.9.2), encoded by WP_013452090.1.
- ATP + D-Glucose → ADP + D-Glucose 6-phosphate + H+ in the cytosol. Hexokinase (D-glucose:ATP) (EC 2.7.1.2), encoded by WP_041723829.1.
- D-Glucose 6-phosphate ⇌ D-Fructose 6-phosphate in the cytosol. Glucose-6-phosphate isomerase (EC 5.3.1.9), encoded by WP_013451567.1.
- D-Fructose 6-phosphate ⇌ Dihydroxyacetone + Glyceraldehyde 3-phosphate in the cytosol. Fructose 6-phosphate aldolase (EC 4.1.2), no gene assigned.
- D-Fructose 1,6-bisphosphate ⇌ Dihydroxyacetone phosphate + Glyceraldehyde 3-phosphate in the cytosol. Fructose-bisphosphate aldolase (EC 4.1.2.13), encoded by WP_013452043.1.
- Dihydroxyacetone phosphate ⇌ Glyceraldehyde 3-phosphate in the cytosol. Triose-phosphate isomerase (EC 5.3.1.1), encoded by WP_013451423.1 or WP_013451712.1.
- Glyceraldehyde 3-phosphate + Nicotinamide adenine dinucleotide + Phosphate ⇌ 3-Phospho-D-glyceroyl phosphate + H+ + Nicotinamide adenine dinucleotide - reduced in the cytosol. Glyceraldehyde-3-phosphate dehydrogenase (EC 1.2.1.59), encoded by WP_013451713.1.
- 3-Phospho-D-glycerate + ATP ⇌ 3-Phospho-D-glyceroyl phosphate + ADP in the cytosol. Phosphoglycerate kinase (EC 2.7.2.3), encoded by WP_013451712.1.
- ATP + D-Fructose 6-phosphate → ADP + D-Fructose 1,6-bisphosphate + H+ in the cytosol. Phosphofructokinase (EC 2.7.1.11), encoded by WP_013451336.1.
- D-Fructose 1,6-bisphosphate + H2O → D-Fructose 6-phosphate + Phosphate in the cytosol. Fructose-bisphosphatase (EC 3.1.3.11), encoded by WP_013451505.1.
- GTP + Oxaloacetate → CO2 + GDP + Phosphoenolpyruvate in the cytosol. PEPCK re (EC 4.1.1.32), encoded by WP_013450953.1.
- D-Glycerate 2-phosphate ⇌ 3-Phospho-D-glycerate in the cytosol. Phosphoglycerate mutase (EC 5.4.2.12), encoded by WP_013450992.1 or WP_013451813.1 or WP_013452153.1.
- Glycogen + Phosphate → D-Glucose 1-phosphate in the cytosol. Glycogen phosphorylase, encoded by WP_013451116.1.
- ATP + D-Glucose 1-phosphate + H+ → ADPglucose + Diphosphate in the cytosol. Glucose-1-phosphate adenylyltransferase (EC 2.7.7.27), encoded by WP_013451753.1.
- ADPglucose → ADP + Glycogen + H+ in the cytosol. Glycogen synthase (ADPGlc) (EC 2.4.1.21), encoded by WP_013451197.1 or WP_013451826.1.

Genes: WP_013451245.1, WP_013452043.1, WP_013451505.1, WP_013451713.1, WP_013451116.1, WP_013451197.1, WP_013451826.1, WP_013451753.1, WP_041723829.1, WP_013450953.1, WP_013451336.1, WP_013451567.1, WP_013451712.1, WP_013450992.1, WP_013451813.1, WP_013452153.1, WP_013452090.1, WP_013451960.1, WP_013451423.1